Organism: Salicibibacter cibi. Proteins placed by automatic annotation (unreviewed entries).

Sub-pathway: (S)-malate from fumarate
Step 1 of 1: fumarate hydratase (EC 4.2.1.2). Genes: fumC (HUG20_13215, A0A7T7CG82)
  (S)-malate = fumarate + H2O [RHEA:12460]

Sub-pathway: oxaloacetate from (S)-malate (quinone route)
Step 1 of 1: malate dehydrogenase (quinone) (EC 1.1.5.4). Genes: mqo (HUG20_17050, A0A7T6ZDC4)
  (S)-malate + a quinone = a quinol + oxaloacetate [RHEA:46012]

Sub-pathway: isocitrate from oxaloacetate
Step 1 of 2: citrate synthase (unknown stereospecificity) (EC 2.3.3.16); citrate (Si)-synthase (EC 2.3.3.1). Genes: mmgD (HUG20_05440, A0A7T6Z9M6), citZ (HUG20_15165, A0A7T7CGK2)
  oxaloacetate + acetyl-CoA + H2O = citrate + CoA + H(+) [RHEA:16845]
Step 2 of 2: aconitate hydratase (EC 4.2.1.3). Genes: acnA (HUG20_09665, A0A7T6ZAZ0), HUG20_01760 (A0A7T7CE78)
  citrate = D-threo-isocitrate [RHEA:10336]

Sub-pathway: succinate from succinyl-CoA (ligase route)
Step 1 of 1: succinate--CoA ligase (ADP-forming) (EC 6.2.1.5); succinate--CoA ligase (GDP-forming) (EC 6.2.1.4). Genes: sucD (HUG20_10425, A0A7T6ZB43), sucC (HUG20_10430, A0A7T7CFK9)
  succinate + ATP + CoA = succinyl-CoA + ADP + phosphate [RHEA:17661]
  GTP + succinate + CoA = succinyl-CoA + GDP + phosphate [RHEA:22120]

Pathway: tricarboxylic acid cycle (carbohydrate metabolism) in Salicibibacter cibi.
